AMP biosynthesis via de novo pathway in Klenkia brasiliensis

Class: Purine metabolism. Proteins placed by automatic annotation (unreviewed entries).

Sub-pathway: AMP from IMP
Step 1 of 2: adenylosuccinate synthase (EC 6.3.4.4). Genes: purA (SAMN05660324_1438, A0A1G7QC17)
  IMP + L-aspartate + GTP = N(6)-(1,2-dicarboxyethyl)-AMP + GDP + phosphate + 2 H(+) [RHEA:15753]
Step 2 of 2: adenylosuccinate lyase (EC 4.3.2.2). Genes: SAMN05660324_1445 (A0A1G7QCV5)
  N(6)-(1,2-dicarboxyethyl)-AMP = fumarate + AMP [RHEA:16853]
  (2S)-2-[5-amino-1-(5-phospho-beta-D-ribosyl)imidazole-4-carboxamido]succinate = 5-amino-1-(5-phospho-beta-D-ribosyl)imidazole-4-carboxamide + fumarate [RHEA:23920]
